Organism: Physcomitrium patens
Source: MapMan bin assignment (PLAZA 5.0)

Genes assigned to this bin (1):
- LOC112273430 (dnaJ protein ERDJ2A)

MapMan bin: Protein translocation > endoplasmic reticulum > co-translational insertion system > accessory component Sec63
Identifier: 23.3.1.5
Parent bin: Protein translocation > endoplasmic reticulum > co-translational insertion system
